Organism: Zea mays M162W
Source: MaizeGDB_E2P2_M162W E2P2 pathway table (computationally predicted pathway/genome database)

Reaction steps:
1. β-D-fructofuranose 6-phosphate <=> α-D-glucose 6-phosphate (EC 5.3.1.9)
   enzyme: glucose-6-phosphate isomerase, encoded by Zm00033ab062370, Zm00033ab106550, Zm00033ab334800, Zm00033ab417030
2. D-glucopyranose 6-phosphate <=> α-D-glucopyranose 1-phosphate (EC 5.4.2.2)
   enzyme: phosphoglucomutase (alpha-D-glucose-1,6-bisphosphate-dependent), encoded by Zm00033ab057790, Zm00033ab169400, Zm00033ab228860, Zm00033ab291550, Zm00033ab291590, Zm00033ab324730, Zm00033ab327620
3. H+ + α-D-glucopyranose 1-phosphate + ATP => ADP-α-D-glucose + diphosphate (EC 2.7.7.27)
   enzyme: glucose-1-phosphate adenylyltransferase, encoded by Zm00033ab045370, Zm00033ab059200, Zm00033ab102910, Zm00033ab168660, Zm00033ab179800, Zm00033ab186800, Zm00033ab197830, Zm00033ab290320, Zm00033ab302110, Zm00033ab314850, Zm00033ab322180
4. ADP-α-D-glucose + a (1→4)-α-D-glucan => ADP + a (1→4)-α-D-glucan (EC 2.4.1.21)
   enzyme: starch synthase, encoded by Zm00033ab067750, Zm00033ab073530, Zm00033ab203960, Zm00033ab206720, Zm00033ab235560, Zm00033ab269470, Zm00033ab297050, Zm00033ab375150, Zm00033ab397920, Zm00033ab437170, Zm00033ab456290
5. a (1→4)-α-D-glucan => a (1,6)-α-D-glucosyl-(1,4)-α-glucan (EC 2.4.1.18)
   no enzyme is linked to this step in the database
6. n (1,6)-α-D-glucosyl-(1,4)-α-glucan + n H2O => n maltooligosaccharide + n (1,6)-α-D-glucosyl-(1,4)-α-glucan (EC 3.2.1.68)
   enzyme: isoamylase, encoded by Zm00033ab055130, Zm00033ab106760, Zm00033ab106780, Zm00033ab106790, Zm00033ab172030, Zm00033ab184510, Zm00033ab190770, Zm00033ab211680, Zm00033ab251890, Zm00033ab251900, Zm00033ab304870, Zm00033ab335130, Zm00033ab357500, Zm00033ab422120, Zm00033ab439470
7. n (1,6)-α-D-glucosyl-(1,4)-α-glucan => n amylopectin (location: chloroplast stroma)
   no enzyme is linked to this step in the database
8. ADP-α-D-glucose + n (1→4)-α-D-glucan => ADP + n α-amylose (EC 2.4.1.242)
   enzyme: NDP-glucose--starch glucosyltransferase, encoded by Zm00033ab000070, Zm00033ab288270, Zm00033ab324000, Zm00033ab400130
   follows step 4
9. n α-amylose => n amylopectin (EC 2.4.1.18)
   enzyme: 1,4-alpha-glucan branching enzyme, encoded by Zm00033ab088270, Zm00033ab241750, Zm00033ab256890, Zm00033ab379200, Zm00033ab446910
10. n amylopectin + α-amylose => n starch
   no enzyme is linked to this step in the database
   follows step 8, 7

Genes (57): Zm00033ab062370, Zm00033ab106550, Zm00033ab334800, Zm00033ab417030, Zm00033ab057790, Zm00033ab169400, Zm00033ab228860, Zm00033ab291550, Zm00033ab291590, Zm00033ab324730, Zm00033ab327620, Zm00033ab045370, Zm00033ab059200, Zm00033ab102910, Zm00033ab168660, Zm00033ab179800, Zm00033ab186800, Zm00033ab197830, Zm00033ab290320, Zm00033ab302110, Zm00033ab314850, Zm00033ab322180, Zm00033ab067750, Zm00033ab073530, Zm00033ab203960, Zm00033ab206720, Zm00033ab235560, Zm00033ab269470, Zm00033ab297050, Zm00033ab375150, Zm00033ab397920, Zm00033ab437170, Zm00033ab456290, Zm00033ab055130, Zm00033ab106760, Zm00033ab106780, Zm00033ab106790, Zm00033ab172030, Zm00033ab184510, Zm00033ab190770, Zm00033ab211680, Zm00033ab251890, Zm00033ab251900, Zm00033ab304870, Zm00033ab335130, Zm00033ab357500, Zm00033ab422120, Zm00033ab439470, Zm00033ab000070, Zm00033ab288270, Zm00033ab324000, Zm00033ab400130, Zm00033ab088270, Zm00033ab241750, Zm00033ab256890, Zm00033ab379200, Zm00033ab446910

This is the pathway starch biosynthesis

Identifier: PWY-622
Pathway class: Glycogen and Starch Biosynthesis
Part of: superpathway of sucrose and starch metabolism I (non-photosynthetic tissue)
Linked pathways: 3-phospho-D-glycerate -> Calvin-Benson-Bassham cycle; β-D-fructofuranose 6-phosphate -> Calvin-Benson-Bassham cycle; starch -> starch degradation II
Expected taxonomic range: Rhodophyta; Cyanobacteriota; Viridiplantae
Evidence in the reference record: experimental
References: PMID 10929100, 18400487, 23393426, 18815382, 11208806, 21185717, 12239416

Summary (from the reference record of this pathway):
General Background Glycogen and starch, megadalton-sized glucose polymers, are the major reservoir of readily available energy and carbon compounds in most living organisms, ranging from archaea, eubacteria and yeasts, up to higher eukaryotes including plants and animals. Only parasites seem to lack enzymes for the metabolism of these compounds [PMID 12175798]. The linkages between the glucose units in glycogen are comprised of approximately 90% α-1,4 linkages, with the remainder being α-1,6 branch glucosyl linkages. The average chain length is about 12 to 14 glucose units. T he structure of starch in higher plants differs from that of glycogen in animals and bacteria in that amylopectin, a major component of starch, has a highly organized structure designated as tandem-cluster structure, in which the structural unit clusters are tandem-linked to form amylopectin molecules. The tandem-cluster structure of amylopectin is considered to be synthesized by concerted reactions catalyzed by three classes of enzymes, i.e. starch synthase, starch branching enzyme and starch debranching enzyme, each of which is composed of multiple isozymes having different contribution to the cluster structure. In contrast, it is generally accepted that glycogen can be synthesized by a single form of glycogen synthase and glycogen branching enzyme in animals and bacteria. Glycogen and starch synthases are classified in two large and distinct famillies: the mammalian and yeast enzymes utilize UDP-α-D-glucose as the glucosyl group donor (see glycogen biosynthesis), while bacterial and plant enzymes prefer ADP-α-D-glucose (see glycogen biosynthesis I (from ADP-D-Glucose) and starch biosynthesis). It has been reported that cyanobacteria synthesize glycogen while red algae produce floridean-starch with structure that is intermediate between starch and glycogen, and that green algae accumulate amylopectin-like polysaccharides. However, some cyanobacteria have distinct α-polyglucans (which were designated as semi-amylopectin), making them a transition point between glycogen and starch biosynthesis [PMID 15695453]. About This Pathway Starch is an α-glucan. Its counter part in animals is glycogen. There are two types of starch: amylose and amylopectin. Amylose contains up to several thousand α-glucosyl units linked almost exclusively in α(1->4) linkage with very few branches of α(1->6) linkage. Amylose accounts for 30% of starch. Amylopectin, on the other hand is a much more branched molecule and contains up to several million glucosyl residues. Amylopectin accounts for 70% of starch. Starch is synthesized in plastids, including chloroplasts in photosynthetic tissues and amyloplasts in non-photosynthetic tissues such as seeds, roots, and tubers. Starch synthesized in chloroplasts of photosynthetic tissues is degraded to hexoses during the dark period. The derived hexoses are exported to the cytosol and used in sucrose synthesis. But the majority of hexoses derived from starch degradation are converted to triose phosphate which is then transported to the cytosol for sucrose synthesis. Sucrose can be readily transported to non-photosynthetic tissues to support plant growth or for starch synthesis in amyloplasts. The starch biosynthesis pathway depicted here includes both chloroplast and amyloplast pathways. The starting point for chloroplast pathway is fructose-6-phosphate, a product of photosynthetic carbon fixation. The starting point for amyloplast pathway is glucose-1-phosphate, a product of sucrose degradation. Studies from potato, pea, and maize indicate that glucose-6-phosphate, in addition to glucose-1-phosphate, can be imported into the amyloplast and can serve as the starting point for starch biosynthesis [PMID 10929100].
